# Protein modification > glycosylation > O-linked glycosylation > hydroxyproline O-linked glycosylation > arabinosyltransferase (XEG113)

Organism: Saccharum spontaneum
Source: MapMan bin assignment (PLAZA 5.0)

Genes assigned to this bin (3):
- Sspon.01G0022590-2C
- Sspon.01G0022590-3D
- Sspon.01G0022590-1A

Identifier: 18.1.2.1.3
Parent bin: Protein modification > glycosylation > O-linked glycosylation > hydroxyproline O-linked glycosylation
